spermine and spermidine degradation III

Organism: Zea mays
Source: CornCyc table of 20230103 (computationally predicted pathway/genome database)

Identifier: PWY-6441
Synonyms: polyamine degradation III
Pathway class: Spermine and Spermidine Degradation
Evidence in the reference record: computational

Summary (from the reference record of this pathway):
General Background Polyamines are widespread in both prokaryotes and eukaryotes, with spermine, spermidine, and putrescine being the most abundant ones. Polyamines play important roles in cell growth and differentiation, in responses to abiotic stress such as potassium deficiency, osmotic shock, drought and salt stress, and in plant-pathogen interactions. In plants, polyamines can be degraded via two routes, the so-called terminal catabolic pathway and the back-conversion pathway. In both cases, H2O2 was produced as a by-product. In the terminal catabolic pathway, plant apoplastic polyamine oxidases (PAOs) oxidize spermine and spermidine to 1,3-diaminopropane, H2O2 and the corresponding aminoaldehydes. These compounds cannot be converted directly to other polyamines. Therefore, this route is referred to as the terminal catabolic pathway [PMID 16406305]. In the back-conversion pathway, polyamines are interconverted. The peroxisome-localized PAOs oxidize spermine to spermidine, and consequently oxidize spermidine to putrescine [PMID 18583528]. Putrescine can be further degraded by putrescine oxidase (see putrescine degradation IV). About This Pathway In the back-conversion pathway, unlike in mammals where acetyl-derivatives of spermine and spemidine are the best substrates of PAOs, the plant PAOs characterized so far act much better on spermine and/or spermidine than their acetyl-derivatives [PMID 18583528, 18703589, 16778015].

Reaction steps:
1. spermine + dioxygen + H2O => spermidine + 3-aminopropanal + hydrogen peroxide (EC 1.5.3.17, 1.5.3.16; RXN-9015)
   enzyme: spermine oxidase, encoded by Zm00001eb021760, Zm00001eb066680, Zm00001eb070310, Zm00001eb074140, Zm00001eb097420, Zm00001eb123840, Zm00001eb138400, Zm00001eb155140, Zm00001eb223370, Zm00001eb255360, Zm00001eb257220, Zm00001eb273170, Zm00001eb283140, Zm00001eb295270, Zm00001eb416560, Zm00001eb431200, Zm00001eb433420
2. spermidine + dioxygen + H2O => putrescine + 3-aminopropanal + hydrogen peroxide (EC 1.5.3.17; RXN-12089)
   enzyme: spermidine oxidase, encoded by Zm00001eb021760, Zm00001eb066680, Zm00001eb070310, Zm00001eb074140, Zm00001eb097420, Zm00001eb123840, Zm00001eb138400, Zm00001eb155140, Zm00001eb223370, Zm00001eb255360, Zm00001eb257220, Zm00001eb273170, Zm00001eb283140, Zm00001eb295270, Zm00001eb416560, Zm00001eb431200, Zm00001eb433420

Genes (17): Zm00001eb021760, Zm00001eb066680, Zm00001eb070310, Zm00001eb074140, Zm00001eb097420, Zm00001eb123840, Zm00001eb138400, Zm00001eb155140, Zm00001eb223370, Zm00001eb255360, Zm00001eb257220, Zm00001eb273170, Zm00001eb283140, Zm00001eb295270, Zm00001eb416560, Zm00001eb431200, Zm00001eb433420
